Pyridoxine 5'-phosphate biosynthesis in Pannonibacter indicus

Class: Cofactor biosynthesis. Proteins placed by automatic annotation (unreviewed entries).

Sub-pathway: pyridoxine 5'-phosphate from D-erythrose 4-phosphate
Step 4 of 5: 4-hydroxythreonine-4-phosphate dehydrogenase (EC 1.1.1.262). Genes: pdxA (Ga0061067_104150, A0A0K6HY88)
  4-(phosphooxy)-L-threonine + NAD(+) = 3-amino-2-oxopropyl phosphate + CO2 + NADH [RHEA:32275]
Step 5 of 5: pyridoxine 5'-phosphate synthase (EC 2.6.99.2). Genes: pdxJ (Ga0061067_101153, A0A0K6HLY4)
  3-amino-2-oxopropyl phosphate + 1-deoxy-D-xylulose 5-phosphate = pyridoxine 5'-phosphate + phosphate + 2 H2O + H(+) [RHEA:15265]
